Protein lipoylation via endogenous pathway in Mucuna pruriens

Class: Protein modification. Proteins placed by automatic annotation (unreviewed entries).

Sub-pathway: protein N(6)-(lipoyl)lysine from octanoyl-[acyl-carrier-protein]
Step 2 of 2: lipoyl synthase (EC 2.8.1.8). Genes: LIP1-2 (CR513_33655, A0A371G3Y6)
  [[Fe-S] cluster scaffold protein carrying a second [4Fe-4S](2+) cluster] + N(6)-octanoyl-L-lysyl-[protein] + 2 oxidized [2Fe-2S]-[ferredoxin] + 2 S-adenosyl-L-methionine + 4 H(+) = [[Fe-S] cluster scaffold protein] + N(6)-[(R)-dihydrolipoyl]-L-lysyl-[protein] + 4 Fe(3+) + 2 hydrogen sulfide + 2 5'-deoxyadenosine + 2 L-methionine + 2 reduced [2Fe-2S]-[ferredoxin] [RHEA:16585]

Not placed at a step:
Other members. Genes: LIP2p (CR513_43895, A0A371FCX1), LIP2 (CR513_06385, A0A371I2T7)
